CMP-3-deoxy-D-manno-octulosonate biosynthesis in Luteimonas salinisoli

Class: Nucleotide-sugar biosynthesis. Proteins placed by automatic annotation (unreviewed entries).

Sub-pathway: CMP-3-deoxy-D-manno-octulosonate from 3-deoxy-D-manno-octulosonate and CTP
Step 1 of 1: 3-deoxy-manno-octulosonate cytidylyltransferase (EC 2.7.7.38). Genes: kdsB (H0E84_11545, A0A853JE52)
  3-deoxy-alpha-D-manno-oct-2-ulosonate + CTP = CMP-3-deoxy-beta-D-manno-octulosonate + diphosphate [RHEA:23448]
